Organism: Arabidopsis lyrata
Source: PlantRegMap
Method: promoter motif matches that lie in conserved elements or pass the FunTFBS conservation filter

Targets with a functional binding site (FunTFBS) (277):
316796, 890182, 477193, 319534, 483858, 320730, 358507, 477180, 931346, 491817, 352427, 312807, 487679, 491927, 941029, 476631, 495081, 938177, 897265, 926783, 943769, 940425, 903266, 926503, 493100,
486924, 497391, 340386, 353398, 910096, 938241, 314862, 474178, 938102, 927721, 935089, 927433, 477353, 942385, 474779, 941399, 476912, 900346, 478588, 490018, 919333, 891799, 355259, 920018, 484153,
946348, 482044, 945056, 490276, 938800, 316160, 923596, 488404, 484959, 487428, 335308, 483415, 939971, 487374, 491224, 495420, 474096, 478791, 486206, 947481, 478824, 490803, 922256, 487696, 490930,
900701, 496255, 491796, 943758, 475153, 495016, 485985, 926950, 920022, 945746, 941187, 487223, 479249, 942358, 470906, 331078, 926698, 486567, 486216, 928861, 476039, 934407, 474510, 471142, 311471,
483735, 935540, 478973, 332761, 951500, 478958, 949118, 480213, 311756, 492927, 481352, 919093, 950270, 491628, 930058, 311525, 496690, 485214, 923497, 494997, 482844, 470323, 317312, 919773, 487368,
919050, 919353, 896256, 933769, 929841, 486615, 901794, 921003, 318005, 485410, 493302, 481213, 476817, 476544, 946347, 909112, 332523, 316562, 945090, 951726, 492228, 482919, 937677, 496546, 924769,
482724, 355185, 946608, 482818, 900998, 470470, 931493, 951606, 896721, 941442, 478826, 921531, 484328, 491288, 495917, 473885, 485153, 930987, 487264, 937466, 476360, 915959, 936698, 485378, 901868,
481953, 919404, 323930, 316857, 483602, 490561, 480865, 480950, 486311, 486559, 934787, 495082, 489848, 929155, 948643, 481927, 929751, 477352, 890682, 916163, 936746, 936995, 339532, 318850, 910368,
934382, 495700, 332525, 930907, 888858, 894755, 489689, 919143, 486650, 920029, 496525, 949481, 939339, 484968, 317768, 944709, 486125, 926504, 317804, 951412, 490127, 949390, 496551, 491005, 312599,
890303, 486205, 481465, 494878, 496842, 473207, 936858, 897832, 358511, 489000, 940513, 930770, 937966, 490265, 494541, 919738, 917732, 473331, 933914, 946418, 474778, 942583, 494355, 492583, 488361,
487367, 349310, 334826, 485399, 487657, 488687, 353720, 941038, 920571, 318670, 939281, 485386, 339396, 486566, 921628, 897475, 480227, 470095, 484370, 943231, 920522, 939031, 480553, 484930, 478176,
946502, 356357

Targets with a motif in a conserved element (842):
311286, 311407, 312224, 312408, 312620, 312939, 312970, 313028, 313480, 314063, 314348, 314547, 314716, 315035, 315042, 315473, 316118, 316241, 316389, 316871, 317350, 317389, 317764, 317848, 317971,
317994, 319217, 319438, 319456, 319460, 319461, 320007, 320067, 320078, 320079, 320281, 320982, 321547, 322085, 322202, 322443, 322448, 322461, 322596, 323007, 323036, 323927, 324018, 324444, 324619,
324620, 324883, 325054, 325490, 325857, 326056, 326186, 326244, 326902, 327082, 327335, 327414, 327776, 327819, 327889, 328155, 328588, 328905, 328915, 329212, 329436, 329621, 329817, 329840, 330015,
330049, 330667, 331045, 331395, 332111, 332260, 332329, 332390, 333169, 333180, 335030, 335126, 335508, 335514, 335709, 336321, 337380, 337754, 339148, 339423, 339448, 340538, 340760, 341089, 341304,
341449, 343086, 343234, 344029, 345494, 346362, 346389, 347509, 349820, 349878, 350357, 350872, 350922, 352054, 352144, 352465, 353131, 353623, 354244, 354635, 355235, 355453, 355779, 356449, 356549,
357414, 358079, 358267, 358942, 470051, 470059, 470083, 470088, 470233, 470240, 470271, 470295, 470332, 470656, 470669, 470748, 470810, 470815, 470845, 470848, 470889, 470899, 470900, 470999, 471202,
471329, 471351, 471352, 471522, 471564, 471668, 471797, 471841, 471958, 472070, 472106, 472139, 472389, 472396, 472398, 472410, 472531, 472548, 472651, 472693, 472731, 472839, 473131, 473399, 473473,
473504, 473506, 473514, 473812, 473931, 473945, 474167, 474271, 474279, 474417, 474447, 474651, 474658, 474690, 474702, 474849, 474944, 474974, 475014, 475032, 475057, 475074, 475102, 475211, 475311,
475457, 475533, 475539, 475678, 475684, 475783, 475946, 476003, 476156, 476193, 476296, 476300, 476333, 476379, 476678, 476807, 476881, 476994, 477028, 477057, 477071, 477320, 477426, 477452, 477495,
477510, 477520, 477563, 477686, 477694, 477718, 477812, 477894, 477932, 478046, 478262, 478268, 478282, 478296, 478464, 478521, 478626, 478831, 478996, 479138, 479156, 479167, 479309, 479342, 479344,
479345, 479356, 479368, 479380, 479452, 479641, 479722, 479765, 479767, 479836, 479874, 479911, 480003, 480040, 480072, 480370, 480391, 480507, 480508, 480560, 480665, 480677, 480760, 480926, 480991,
481036, 481043, 481080, 481119, 481178, 481207, 481432, 481687, 481718, 481760, 481765, 481792, 481885, 481901, 482011, 482017, 482047, 482083, 482095, 482339, 482401, 482441, 482460, 482461, 482470,
482542, 482716, 482740, 482833, 482928, 482989, 483038, 483041, 483048, 483125, 483192, 483412, 483491, 483517, 483518, 483627, 483683, 483690, 483824, 483935, 484005, 484017, 484143, 484191, 484214,
484422, 484429, 484430, 484760, 485066, 485234, 485313, 485357, 485427, 485438, 485440, 485463, 485618, 485641, 485718, 485760, 485770, 485868, 485877, 485977, 486034, 486090, 486116, 486261, 486318,
486635, 486680, 486740, 487244, 487274, 487289, 487349, 487372, 487414, 487437, 487455, 487477, 487536, 487651, 487695, 487751, 487865, 487906, 487907, 487944, 488090, 488115, 488158, 488236, 488237,
488263, 488330, 488358, 488367, 488472, 488480, 488629, 488760, 488788, 488797, 488799, 488877, 488886, 488888, 489037, 489043, 489087, 489156, 489205, 489277, 489375, 489606, 489653, 489685, 489753,
489810, 489845, 490115, 490158, 490236, 490392, 490399, 490412, 490436, 490446, 490474, 490593, 490619, 490636, 490823, 490831, 490856, 491075, 491238, 491252, 491329, 491421, 491693, 491980, 491981,
492111, 492124, 492272, 492273, 492320, 492350, 492396, 492432, 492486, 492614, 492669, 492783, 492911, 492951, 492955, 492970, 492999, 493019, 493170, 493295, 493377, 493473, 493476, 493483, 493541,
493573, 493620, 494201, 494356, 494427, 494484, 494602, 494828, 494860, 495179, 495190, 495589, 495908, 495923, 495966, 495973, 496048, 496089, 496200, 496212, 496216, 496249, 496269, 496271, 496448,
496518, 496533, 496535, 496632, 496845, 496862, 496882, 497264, 887464, 887824, 888595, 888668, 889734, 889984, 890140, 890638, 890808, 890983, 891234, 891509, 891588, 892520, 893387, 893389, 893517,
893998, 894063, 894082, 894136, 894371, 894546, 894853, 894928, 895168, 895419, 895553, 897698, 897839, 898761, 899237, 899731, 901385, 901622, 901830, 901854, 902143, 902317, 902501, 902514, 902531,
903317, 903545, 903949, 904083, 904129, 905698, 905913, 906210, 906790, 907480, 907912, 908147, 908693, 908864, 909600, 909633, 909830, 911029, 911053, 911578, 912222, 912397, 912582, 912687, 913045,
913356, 913410, 913449, 914016, 914471, 915575, 916934, 916985, 917668, 918499, 918538, 918858, 918919, 918978, 919164, 919175, 919623, 919625, 919727, 920079, 920143, 920164, 920285, 920561, 920584,
920751, 920787, 920844, 921153, 921163, 921800, 921869, 921939, 922006, 922321, 922589, 922639, 922906, 922996, 923056, 923403, 923494, 923526, 923636, 923739, 923800, 923882, 923908, 924111, 924157,
924973, 925035, 925100, 925518, 925827, 926296, 926527, 926536, 926590, 926719, 926721, 926763, 926914, 926998, 927007, 927083, 927133, 927139, 927204, 927234, 927476, 927491, 927565, 927567, 927596,
927597, 927697, 927706, 927851, 927852, 928122, 928208, 928241, 928411, 928461, 928475, 928476, 928513, 928536, 928719, 928879, 928882, 928901, 928962, 928964, 929052, 929307, 929394, 929397, 929419,
929675, 929690, 929724, 929759, 929843, 929959, 929965, 930298, 930518, 930537, 930934, 930945, 931262, 931277, 931405, 931432, 931532, 931589, 931590, 931769, 932019, 932055, 932059, 932150, 932171,
932189, 932470, 932499, 933390, 933625, 933658, 933693, 933948, 933974, 933983, 934168, 934247, 934274, 934293, 934330, 934641, 934727, 934932, 935008, 935009, 935024, 935057, 935260, 935265, 935291,
935376, 935657, 936195, 936893, 937580, 937638, 937642, 937893, 937931, 937985, 938064, 938084, 938089, 938163, 938194, 938330, 938367, 938472, 938591, 938606, 938734, 938877, 939179, 939340, 939348,
939386, 939472, 939482, 939588, 939730, 939814, 939840, 939859, 939886, 939890, 939904, 940231, 940271, 940606, 940641, 940670, 940873, 941202, 941238, 941243, 941278, 941293, 941351, 941415, 941477,
941545, 941687, 941731, 941736, 941740, 941995, 942357, 942853, 942896, 942976, 942977, 943062, 943318, 943335, 943398, 943606, 943671, 943750, 943775, 943791, 943792, 943904, 943995, 944141, 944158,
944202, 944205, 944293, 944298, 944342, 944429, 944516, 944597, 944608, 944731, 945375, 945441, 945524, 945550, 945551, 945578, 945589, 945678, 945757, 946012, 946315, 946694, 946724, 946959, 946991,
947079, 947792, 947862, 947962, 948190, 948191, 948218, 948401, 948648, 949022, 949044, 949280, 949638, 949847, 949862, 949887, 949952, 950332, 950526, 950590, 950731, 950810, 950814, 950897, 950983,
951231, 951254, 951297, 951309, 951310, 951350, 951363, 951366, 951435, 951457, 951505, 951543, 951618, 951673, 951997, 952180, 952182

Regulon: 944463 targets
